Organism: Equus caballus

Receptors in cell-cell communication lists:
- NPR3: listed by ConnectomeDB2025; inferred from the human pair; PMID 17951249
- PTPRU: listed by ConnectomeDB2025; inferred from the human pair; PMID 36178190

Ligand: OSTN